Glycerolipid metabolism in Paracoccus zeaxanthinifaciens ATCC 21588
Subsystem of EMBL GEMs Paracoccus zeaxanthinifaciens ATCC 21588, a genome-scale metabolic model of Paracoccus zeaxanthinifaciens ATCC 21588. It holds 3 reactions and 5 genes.
The model file names no subsystems; reactions are grouped by the subsystem or pathway that their identifiers have in BiGG, VMH, KEGG or MetaCyc, so a group may be only a fragment of its pathway.

reaction | equation | compartment | EC | gene rule | PMID
ALCD19y: Alcohol dehydrogenase  glycerol  NADP | D-Glyceraldehyde + H+ + Nicotinamide adenine dinucleotide phosphate - reduced => Glycerol + Nicotinamide adenine dinucleotide phosphate | cytosol | 1.1.1.72 | WP_022705762.1 | -
DHAK: Dihydroxyacetone kinase | ATP + Dihydroxyacetone => ADP + Dihydroxyacetone phosphate + H+ | cytosol | 2.7.1.29 | WP_022706353.1 | -
GLYALDDr: D-Glyceraldehyde dehydrogenase | D-Glyceraldehyde + H2O + Nicotinamide adenine dinucleotide => (R)-Glycerate + 2 H+ + Nicotinamide adenine dinucleotide - reduced | cytosol | 1.2.1.3 | WP_022707098.1 or WP_022707756.1 or WP_051142368.1 | -